A KEGG organism pathway
Organism: Delphinapterus leucas (beluga whale) (Eukaryotes > Animals > Mammals > Artiodactyla)
Genes are placed on KEGG's reference pathway by orthology. The organism may not use every step.

Interactions and regulation (reference wiring, genes placed by orthology):
- BGC 945 inhibits TYMS.
- Plevitrexed (INN) inhibits TYMS.
- Talotrexin ammonium (USAN) inhibits DHFR/111164653 [DHFR].
- Trimetrexate (USAN/INN) inhibits DHFR/111164653 [DHFR].
- CHUK/IKBKB/IKBKG indirectly activates NFKB1/RELA.
- NFKB1/RELA induces expression of TNF, IL1B and IL6.

Genes:
- 111164653: LOW QUALITY PROTEIN: dihydrofolate reductase-like [K00287; EC 1.5.1.3]
- DHFR (111184816): dihydrofolate reductase isoform X1 [K00287; EC 1.5.1.3]
- MTR (111163919): methionine synthase isoform X1 [K00548; EC 2.1.1.13]
- TYMS (111181448): thymidylate synthase isoform X1 [K00560; EC 2.1.1.45]
- SHMT1 (111167765): serine hydroxymethyltransferase, cytosolic isoform X1 [K00600; EC 2.1.2.1]
- SHMT2 (111173847): serine hydroxymethyltransferase, mitochondrial isoform X1 [K00600; EC 2.1.2.1]
- ATIC (111171802): bifunctional purine biosynthesis protein PURH isoform X1 [K00602; EC 2.1.2.3, 3.5.4.10]
- GGH (111185619): gamma-glutamyl hydrolase isoform X1 [K01307; EC 3.4.19.9]
- FPGS (111177192): folylpolyglutamate synthase, mitochondrial isoform X1 [K01930; EC 6.3.2.17]
- NFKB1 (111179110): nuclear factor NF-kappa-B p105 subunit isoform X1 [K02580]
- TNF (111170657): tumor necrosis factor [K03156]
- CHUK (111172396): inhibitor of nuclear factor kappa-B kinase subunit alpha isoform X1 [K04467; EC 2.7.11.10]
- IL1B (111187492): interleukin-1 beta [K04519]
- RELA (111183745): transcription factor p65 isoform X1 [K04735]
- IL6 (111181978): interleukin-6 [K05405]
- ABCC1 (111163524): multidrug resistance-associated protein 1 [K05665; EC 7.6.2.3]
- ABCC2 (111172402): canalicular multispecific organic anion transporter 1 [K05666]
- ABCC3 (111166405): LOW QUALITY PROTEIN: canalicular multispecific organic anion transporter 2 [K05667]
- ABCC5 (111173403): multidrug resistance-associated protein 5 isoform X1 [K05668]
- ABCC4 (111176454): multidrug resistance-associated protein 4 isoform X1 [K05673]
- ABCG2 (111179052): ATP-binding cassette sub-family G member 2 isoform X1 [K05681]
- IKBKB (111173552): inhibitor of nuclear factor kappa-B kinase subunit beta isoform X1 [K07209; EC 2.7.11.10]
- IKBKG (111170969): NF-kappa-B essential modulator isoform X1 [K07210]
- GART (111163810): trifunctional purine biosynthetic protein adenosine-3 isoform X1 [K11787; EC 6.3.4.13, 2.1.2.2, 6.3.3.1]
- 111170568: folate receptor beta [K13649]
- FOLR1 (111170569): folate receptor alpha [K13649]
- 111170572: folate receptor alpha [K13649]
- SLC19A1 (111186453): reduced folate transporter isoform X1 [K14609]
- SLC46A1 (111185669): proton-coupled folate transporter [K14613]
- MTHFR (111187289): methylenetetrahydrofolate reductase isoform X1 [K25004; EC 1.5.1.53]

The pathway described above: Antifolate resistance - Delphinapterus leucas (beluga whale)
KEGG pathway dle01523
Class: Human Diseases > Drug resistance: antineoplastic
